A KEGG organism pathway
Organism: Cupriavidus gilardii (Prokaryotes > Bacteria > Betaproteobacteria > Cupriavidus)
Projected from a reference pathway through KEGG orthologs, so not all of it need apply to this organism.

Reaction sequence 1
1. L-Aspartate => 4-Phospho-L-aspartate. ATP + L-Aspartate <=> ADP + 4-Phospho-L-aspartate (R00480, EC 2.7.2.4). Catalysed by aspartate kinase: lysC (CR3_1006).
2. 4-Phospho-L-aspartate => L-Aspartate 4-semialdehyde. L-Aspartate 4-semialdehyde + Orthophosphate + NADP+ <=> 4-Phospho-L-aspartate + NADPH + H+ (R02291, EC 1.2.1.11). Catalysed by aspartate-semialdehyde dehydrogenase: asd (CR3_1897).
3. L-Aspartate 4-semialdehyde => (2S,4S)-4-Hydroxy-2,3,4,5-tetrahydrodipicolinate. L-Aspartate 4-semialdehyde + Pyruvate <=> (2S,4S)-4-Hydroxy-2,3,4,5-tetrahydrodipicolinate + H2O (R10147, EC 4.3.3.7). Catalysed by 4-hydroxy-tetrahydrodipicolinate synthase: dapA (CR3_1664), dapA (CR3_0981), dapA (CR3_3903).
4. (2S,4S)-4-Hydroxy-2,3,4,5-tetrahydrodipicolinate => 2,3,4,5-Tetrahydrodipicolinate. 2,3,4,5-Tetrahydrodipicolinate + NAD+ + H2O <=> (2S,4S)-4-Hydroxy-2,3,4,5-tetrahydrodipicolinate + NADH + H+ (R04198, EC 1.17.1.8). Catalysed by 4-hydroxy-tetrahydrodipicolinate reductase: dapB (CR3_2488), dapB (CR3_2326). Alternatively: 2,3,4,5-Tetrahydrodipicolinate + NADP+ + H2O <=> (2S,4S)-4-Hydroxy-2,3,4,5-tetrahydrodipicolinate + NADPH + H+ (R04199, EC 1.17.1.8). Catalysed by 4-hydroxy-tetrahydrodipicolinate reductase: dapB.
5. 2,3,4,5-Tetrahydrodipicolinate => N-Succinyl-2-L-amino-6-oxoheptanedioate. Succinyl-CoA + 2,3,4,5-Tetrahydrodipicolinate + H2O <=> CoA + N-Succinyl-2-L-amino-6-oxoheptanedioate (R04365, EC 2.3.1.117). Catalysed by 2,3,4,5-tetrahydropyridine-2,6-dicarboxylate N-succinyltransferase: dapD (CR3_1147).
6. N-Succinyl-2-L-amino-6-oxoheptanedioate <=> N-Succinyl-LL-2,6-diaminoheptanedioate. N-Succinyl-LL-2,6-diaminoheptanedioate + 2-Oxoglutarate <=> N-Succinyl-2-L-amino-6-oxoheptanedioate + L-Glutamate (R04475, EC 2.6.1.17). Catalysed by acetylornithine/N-succinyldiaminopimelate aminotransferase: argD (CR3_2216); N-succinyldiaminopimelate aminotransferase: dapC (CR3_1148).
7. N-Succinyl-LL-2,6-diaminoheptanedioate => LL-2,6-Diaminoheptanedioate. N-Succinyl-LL-2,6-diaminoheptanedioate + H2O <=> Succinate + LL-2,6-Diaminoheptanedioate (R02734, EC 3.5.1.18). Catalysed by succinyl-diaminopimelate desuccinylase: dapE (CR3_1144).
8. LL-2,6-Diaminoheptanedioate <=> meso-2,6-Diaminoheptanedioate (R02735, EC 5.1.1.7). Catalysed by diaminopimelate epimerase: dapF (CR3_0131).
9. meso-2,6-Diaminoheptanedioate => L-Lysine. meso-2,6-Diaminoheptanedioate <=> L-Lysine + CO2 (R00451, EC 4.1.1.20). Catalysed by diaminopimelate decarboxylase: lysA (CR3_2548).

Further reactions
* 2-Oxoadipate <=> L-2-Aminoadipate. L-2-Aminoadipate + 2-Oxoglutarate <=> 2-Oxoadipate + L-Glutamate (R01939, EC 2.6.1.39). Catalysed by 2-aminoadipate transaminase: CR3_1925.
* meso-2,6-Diaminoheptanedioate => UDP-N-acetylmuramoyl-L-alanyl-gamma-D-glutamyl-meso-2,6-diaminopimelate. ATP + UDP-N-acetylmuramoyl-L-alanyl-D-glutamate + meso-2,6-Diaminoheptanedioate <=> ADP + Orthophosphate + UDP-N-acetylmuramoyl-L-alanyl-gamma-D-glutamyl-meso-2,6-diaminopimelate (R02788, EC 6.3.2.13). Catalysed by UDP-N-acetylmuramoyl-L-alanyl-D-glutamate--2,6-diaminopimelate ligase: murE (CR3_2413).
* UDP-N-acetylmuramoyl-L-alanyl-gamma-D-glutamyl-meso-2,6-diaminopimelate => UDP-N-acetylmuramoyl-L-alanyl-D-glutamyl-6-carboxy-L-lysyl-D-alanyl-D-alanine. ATP + UDP-N-acetylmuramoyl-L-alanyl-gamma-D-glutamyl-meso-2,6-diaminopimelate + D-Alanyl-D-alanine <=> ADP + Orthophosphate + UDP-N-acetylmuramoyl-L-alanyl-D-glutamyl-6-carboxy-L-lysyl-D-alanyl-D-alanine (R04617, EC 6.3.2.10). Catalysed by UDP-N-acetylmuramoyl-tripeptide--D-alanyl-D-alanine ligase: murF (CR3_2412).
* L-Homoserine <=> L-Aspartate 4-semialdehyde. L-Homoserine + NAD+ <=> L-Aspartate 4-semialdehyde + NADH + H+ (R01773, EC 1.1.1.3). Catalysed by homoserine dehydrogenase: CR3_1095.
* L-Homoserine <=> L-Aspartate 4-semialdehyde. L-Homoserine + NADP+ <=> L-Aspartate 4-semialdehyde + NADPH + H+ (R01775, EC 1.1.1.3). Catalysed by homoserine dehydrogenase: CR3_1095.

Name of this pathway: Lysine biosynthesis - Cupriavidus gilardii
KEGG pathway cgd00300
Class: Metabolism > Amino acid metabolism

Modules complete in this genome
* Lysine biosynthesis, succinyl-DAP pathway, aspartate => lysine (M00016)
